Fusarium oxysporum f. sp. lycopersici MN25 (FoMN25) NRRL 54003 (Fusoxlyc1)

Carbohydrate-active enzymes of this genome, by CAZy family (JGI protein ids).
Taxonomy ID: 59765
Lineage: cellular organisms; Eukaryota; Opisthokonta; Fungi; Dikarya; Ascomycota; saccharomyceta; Pezizomycotina; leotiomyceta; sordariomyceta; Sordariomycetes; Hypocreomycetidae; Hypocreales; Nectriaceae; Fusarium; Fusarium oxysporum species complex; Fusarium oxysporum
PMID: 29898984
Glycoside Hydrolases (GH) in 449 proteins; GlycosylTransferases (GT) in 189 proteins; Polysaccharide Lyases (PL) in 31 proteins; Carbohydrate Esterases (CE) in 40 proteins; Auxiliary Activitys (AA) in 102 proteins; Carbohydrate-Binding Modules (CBM) in 97 proteins

GH1 (6): 10540; 23100; 12072; 6; 15316; 12875
GH2 (11): 11592; 8245; 2581; 12739; 7277; 3935; 2983; 4109; 11611; 8960; 18715
GH3 (46): 10924; 24129; 144; 23256; 4061; 14590; 14597; 4764; 15284; 8551; 8273; 12904; 15289; 4086; 2734; 147; 14676; 6702; 2661; 14847; 145; 15358; 11541; 16666; 10926; 12063; 11258; 3076; 13066; 11456; 14848; 15311; 146; 10925; 143; 2660; 3077; 12280; 3683; 24150; 251; 8483; 12675; 12676; 24151; 8552
GH5 (22): 23021; 3815; 19747; 4621; 4504; 4620; 8233; 23588; 24103; 11613; 4860; 8957; 4623; 12106; 31; 16405; 17607; 5060; 7216; 8316; 4622; 12567
GH5+CBM1 (1): 11845
GH7 (2): 6871; 23571
GH7+CBM1 (4): 19871; 19869; 19870; 19868
GH10 (3): 4703; 11741; 11748
GH10+CBM1 (1): 21830
GH11 (3): 4332; 7779; 6426
GH12 (6): 11765; 17233; 6559; 2566; 17232; 18532
GH13 (12): 12581; 12374; 4221; 20520; 20521; 12582; 22021; 13054; 20519; 4220; 18653; 4222
GH13+GH133 (1): 1665
GH15 (3): 20224; 20226; 20225
GH15+CBM20 (2): 4663; 17693
GH16 (38): 12497; 3608; 18058; 2742; 24418; 10160; 11199; 18060; 18059; 4177; 6516; 2762; 10162; 2364; 4987; 4178; 634; 13266; 4864; 11392; 16001; 10161; 8107; 4176; 1542; 23478; 8073; 11818; 11819; 500; 7045; 2371; 7121; 10104; 18061; 10163; 12514; 10803
GH17 (7): 636; 14906; 6322; 1159; 17334; 6321; 22324
GH18 (24): 2462; 14807; 22280; 3822; 18976; 15893; 3393; 3488; 3392; 17104; 9088; 15462; 8537; 24518; 22281; 18978; 5088; 17207; 15174; 14893; 20234; 13540; 18332; 20233
GH18+CBM18 (3): 18977; 11247; 11248
GH20 (6): 12917; 22384; 22382; 23319; 22383; 15443
GH24 (1): 14852
GH27 (4): 5494; 5493; 8217; 5495
GH27+CBM35 (1): 12825
GH27+CBMnc (1): 12096
GH28 (14): 8990; 15244; 8141; 16999; 2444; 16987; 11148; 14494; 14495; 3800; 4898; 4939; 4010; 17000
GH29 (3): 14651; 4; 11934
GH30 (2): 5073; 4992
GH31 (8): 8907; 601; 8697; 23703; 18327; 24130; 8198; 5058
GH32 (8): 14464; 24168; 13131; 14733; 5480; 8056; 3983; 13128
GH32+CBM38 (1): 13127
GH33 (1): 5213
GH35 (6): 4096; 12916; 11169; 13153; 11758; 14766
GH36 (7): 19151; 19148; 19149; 5206; 23245; 2519; 19150
GH37 (4): 20847; 20846; 16451; 20848
GH38 (1): 10245
GH39 (3): 6360; 3763; 5306
GH43 (16): 6611; 1416; 4819; 13152; 6229; 7241; 22090; 6610; 1415; 9440; 5540; 1417; 4991; 6804; 3780; 11612
GH43+CBM35 (2): 4682; 18576
GH43+CBM6 (1): 3641
GH43+CBM91 (14): 22277; 7852; 4343; 11130; 15430; 4015; 12906; 12905; 15310; 8212; 12918; 21704; 3640; 15312
GH45+CBM1 (2): 11391; 11390
GH47 (12): 3152; 5761; 19958; 17637; 3284; 13102; 13151; 17638; 19959; 20925; 23130; 124
GH49 (1): 8913
GH51 (3): 11138; 5031; 9000
GH53 (1): 15395
GH54+CBM42 (1): 12559
GH55 (6): 4355; 4356; 10891; 787; 2464; 10892
GH55+CBM50+CBM50 (1): 2465
GH62 (1): 8902
GH63 (2): 17799; 17798
GH64 (3): 16002; 3526; 11299
GH65+CBMnc (1): 4924
GH67 (3): 22089; 5071; 4326
GH71 (3): 2499; 2498; 8523
GH71+CBM24+CBM24+CBM24 (1): 5067
GH72 (2): 18217; 21225
GH72+CBM43 (1): 5560
GH74 (1): 14498
GH75 (2): 13674; 23587
GH76 (11): 21796; 21795; 14277; 9814; 6867; 24430; 6866; 4193; 1151; 1557; 6868
GH78 (17): 14594; 12872; 6636; 17039; 6637; 11260; 13067; 3675; 23356; 16834; 14679; 23350; 20086; 14493; 3670; 21891; 12915
GH79 (3): 8192; 13125; 6635
GH81 (3): 23728; 23729; 23727
GH88 (3): 5982; 8213; 3618
GH93 (3): 6795; 14764; 8500
GH95 (2): 15255; 8
GH105 (3): 6372; 3647; 2733
GH106 (2): 12846; 12845
GH114 (3): 20823; 12101; 22561
GH115 (4): 12385; 12386; 14704; 14905
GH125 (5): 13714; 24181; 23540; 13715; 22114
GH127 (2): 22598; 6356
GH128 (3): 5288; 19266; 13695
GH128+GTnc (2): 4989; 4988
GH132 (2): 22559; 2091
GH134 (2): 22271; 22272
GH139 (1): 8015
GH142 (1): 11754
GH146 (1): 6833
GH152 (1): 24462
GH154 (4): 17813; 5984; 17812; 3617
GH162 (1): 12076
GH172 (1): 14462
GHnc (10): 19244; 21246; 21245; 14595; 12120; 6131; 2588; 2952; 21247; 6616
GT1 (26): 20981; 20984; 8169; 2477; 15285; 22867; 6255; 13903; 15514; 3416; 23065; 7914; 16234; 8283; 6256; 11739; 7913; 3671; 12767; 4065; 11985; 6254; 11681; 2591; 8720; 19003
GT2 (34): 4866; 13310; 1893; 22359; 7746; 21688; 3210; 22361; 7749; 8250; 7341; 16832; 13309; 21686; 11021; 12266; 21687; 21689; 22362; 17230; 7342; 21299; 11594; 21685; 21300; 7748; 13542; 17231; 22360; 2610; 3790; 2372; 7745; 7716
GT3 (3): 10264; 10266; 10265
GT4 (15): 14121; 3372; 23047; 18652; 13678; 14125; 4930; 14124; 15634; 4929; 14120; 4928; 15635; 14123; 14122
GT8 (12): 14696; 14697; 21617; 15441; 4412; 9256; 3925; 8815; 5749; 4354; 5748; 15464
GT15 (4): 7177; 1731; 9289; 1257
GT17 (2): 16690; 16454
GT20 (7): 2238; 17297; 17298; 17299; 2237; 2236; 18192
GT21 (1): 18354
GT22 (12): 1829; 10040; 16292; 10039; 20515; 16291; 16290; 16293; 1828; 16289; 10038; 16288
GT24 (1): 17329
GT31 (3): 2218; 2428; 2427
GT32 (6): 753; 6119; 12542; 14717; 14318; 7230
GT33 (1): 1124
GT34 (5): 10107; 10105; 14013; 14014; 10106
GT35 (2): 1088; 1087
GT39 (4): 19945; 22875; 6210; 19944
GT48 (1): 17339
GT50 (1): 677
GT57 (2): 16430; 7543
GT58 (1): 1739
GT59 (2): 1720; 1722
GT62 (6): 10192; 10193; 10195; 21250; 13748; 13749
GT64 (2): 12634; 14006
GT66 (1): 19518
GT69 (9): 19937; 19941; 19940; 11724; 6024; 19938; 19939; 13356; 19942
GT71 (3): 6882; 164; 12231
GT76 (1): 556
GT90 (8): 2697; 15420; 21489; 10515; 8356; 22661; 8357; 22660
GTnc (12): 4298; 6429; 15505; 659; 24417; 19403; 20972; 11820; 15506; 4721; 11117; 18381
PL1 (11): 12077; 498; 7977; 2565; 633; 14065; 22997; 8787; 13148; 30; 11153
PL1+CBM1 (1): 11979
PL3 (6): 4194; 91; 6937; 11279; 11828; 13147
PL4 (4): 14531; 18064; 20006; 18063
PL9 (2): 7009; 4671
PL11 (2): 8191; 8190
PL26 (1): 6797
PL42 (3): 7976; 11930; 11931
CE1 (2): 4950; 15391
CE1+CBM1 (1): 5046
CE2 (1): 7923
CE4 (4): 16542; 11601; 13096; 19588
CE5 (13): 22095; 18737; 22933; 4962; 22053; 6785; 13404; 12696; 3049; 3048; 14497; 11381; 8669
CE8 (3): 9024; 12286; 4009
CE8+CE8+CE8+CE8 (1): 14070
CE9 (4): 24146; 24147; 24149; 24148
CE12 (4): 14910; 96; 11917; 2684
CE16 (3): 4338; 4506; 11252
CEnc (1): 16561
AA1 (25): 4779; 18890; 15807; 4488; 8906; 8426; 15808; 15115; 1132; 15810; 8086; 21811; 5357; 15809; 12109; 20568; 12528; 20697; 18891; 8425; 14501; 2467; 17889; 5359; 609
AA2 (4): 22315; 4507; 7414; 7413
AA3 (29): 1315; 8643; 6913; 6566; 15261; 12765; 14186; 2785; 4316; 8677; 2853; 24159; 16508; 18315; 22119; 12205; 8013; 4158; 16935; 14525; 16507; 12680; 12018; 9028; 8839; 2784; 4159; 8202; 8014
AA4 (2): 2646; 14496
AA5 (2): 12334; 11817
AA6 (1): 22647
AA7 (3): 14109; 15343; 5972
AA8 (1): 5333
AA8+AA3 (2): 97; 4150
AA9 (12): 1367; 18077; 4704; 4323; 7965; 4932; 4269; 7366; 70; 7823; 13196; 1368
AA9+CBM1 (2): 12575; 17261
AA9+CBM18 (1): 1900
AA11 (4): 12475; 3328; 18123; 11335
AA12 (5): 18703; 11770; 533; 11771; 534
AA13 (1): 5287
AA14 (1): 13287
AA16 (2): 11081; 11080
CBM1 (2): 21997; 5019
CBM1+GH10 (1): 4481
CBM1+GH5 (1): 12529
CBM1+GH6 (1): 4327
CBM1+PL3 (1): 21071
CBM13 (1): 13071
CBM18+CBM18+CBM18 (1): 8879
CBM18+CE4+CBM18+CBM18 (3): 11020; 18535; 13543
CBM18+GH16 (1): 7122
CBM18+GH18 (4): 14894; 8878; 5391; 2463
CBM21 (7): 11101; 11106; 11107; 11103; 11105; 11102; 11104
CBM32+AA5 (3): 8553; 3933; 2882
CBM38 (1): 13132
CBM48 (4): 9239; 20833; 20831; 20834
CBM48+GH13 (2): 13836; 13837
CBM50 (5): 6471; 8603; 17177; 7685; 14479
CBM50+CBM50 (2): 13012; 208
CBM50+CBM50+CBM18+GH18 (2): 8943; 2269
CBM50+CBM50+CBM50 (2): 180; 2271
CBM63 (6): 15497; 13361; 15496; 15495; 11128; 15498
CBM92 (1): 8695
CBMnc (1): 9240